# RNA biosynthesis > organelle machinery > RNA polymerase activities > plastid-encoded RNA polymerase (PEP) complex > essential co-factor components > lysine N-methyltransferase component PAP7/TAC14

Organism: Solanum lycopersicum
Source: MapMan bin assignment (MapMan store resource 539)

Genes assigned to this bin (1):
- LOC101252349 (protein PLASTID TRANSCRIPTIONALLY ACTIVE 14)

Identifier: 15.6.1.2.2.7
Parent bin: RNA biosynthesis > organelle machinery > RNA polymerase activities > plastid-encoded RNA polymerase (PEP) complex > essential co-factor components
